EMBL GEMs Salibacterium qingdaonense CGMCC 1 6134: Central Metabolism
Organism: Salibacterium qingdaonense CGMCC 1 6134
3 reactions and 4 genes.
The model file names no subsystems; reactions are grouped by the subsystem or pathway that their identifiers have in BiGG, VMH, KEGG or MetaCyc, so a group may be only a fragment of its pathway.

1. Gamma-hydroxybutyrate dehydrogenase (NADPH) (GHBDHy), EC 1.1.1.-, 1.1.1.
   H+ + NADPH + Succinic semialdehyde ⇌ Gamma-hydroxybutyrate + NADP+  (cytosol)
   Genes: WP_090926943.1

2. Isobutyryl-CoA mutase (IBTMr), EC 5.4.99.13
   Butanoyl-CoA ⇌ Isobutyryl-CoA  (cytosol)

3. Inositol 2-dehydrogenase (INS2D), EC 1.1.1.18
   Myo-Inositol + NAD+ → H+ + NADH + 2-Inosose  (cytosol)
   Genes: WP_090927230.1 or WP_090927442.1 or WP_090927941.1

Genes: WP_090926943.1, WP_090927230.1, WP_090927442.1, WP_090927941.1